# Riboflavin metabolism - Dipodomys ordii (Ord's kangaroo rat)
KEGG pathway dord00740
Organism: Dipodomys ordii (Ord's kangaroo rat) (Eukaryotes > Animals > Mammals > Rodents)
Derived from the reference map by orthology, which does not show that the pathway is active here.
Class: Metabolism > Metabolism of cofactors and vitamins

Reactions:
  Riboflavin => FMN. ATP + Riboflavin <=> ADP + FMN (R00549, EC 2.7.1.26). Catalysed by riboflavin kinase: Rfk (105987192).
  FMN => FAD. ATP + FMN <=> Diphosphate + FAD (R00161, EC 2.7.7.2). Catalysed by FAD synthetase: Flad1 (105984989).
  FMN => Riboflavin. FMN + H2O <=> Riboflavin + Orthophosphate (R00548, EC 3.1.3.2). Catalysed by tartrate-resistant acid phosphatase type 5: Acp5 (105999038); low molecular weight phosphotyrosine protein phosphatase: 105996622, Acp1 (106001126); lysosomal acid phosphatase: Acp2 (105996022).
  Riboflavin => Reduced riboflavin. Reduced riboflavin + NADP+ <=> Riboflavin + NADPH + H+ (R05707, EC 1.5.1.30). Catalysed by biliverdin reductase / flavin reductase: Blvrb (105998024).
  FAD => FMN. FAD + H2O <=> AMP + FMN (R00160, EC 3.6.1.9). Catalysed by ectonucleotide pyrophosphatase/phosphodiesterase family member 1/3: Enpp3 (105993494), Enpp1 (105993508).
  FAD => FADH2. FAD + NADPH + H+ <=> FADH2 + NADP+ (R09520, EC 1.5.1.30). Catalysed by biliverdin reductase / flavin reductase: Blvrb.
